L-methionine biosynthesis via salvage pathway in Clostridium ragsdalei P11

Class: Amino-acid biosynthesis. Proteins placed by automatic annotation (unreviewed entries).

Other members. Genes: mtnN (CLRAG_12640, A0A1A6AXW7)
